N(7)-methylguanine-tRNA biosynthesis in Metamycoplasma subdolum

Class: tRNA modification. Proteins placed by automatic annotation (unreviewed entries).

Member: tRNA (guanine(46)-N(7))-methyltransferase (EC 2.1.1.33). Genes: trmB (JN00_0340, A0A3M0A153)
  guanosine(46) in tRNA + S-adenosyl-L-methionine = N(7)-methylguanosine(46) in tRNA + S-adenosyl-L-homocysteine [RHEA:42708]
